# Nitrogen metabolism - Methylococcus capsulatus
KEGG pathway mca00910
Organism: Methylococcus capsulatus (Prokaryotes > Bacteria > other Gammaproteobacteria > Methylococcus)
Genes are placed on KEGG's reference pathway by orthology. The organism may not use every step.
Class: Metabolism > Energy metabolism

[Assimilatory nitrate reduction, nitrate => ammonia (module M00531, complete in this genome)]
Step 1: Nitrate <=> Nitrite. Nitrite + Acceptor + H2O <=> Nitrate + Reduced acceptor (R00798, EC 1.7.99.-). Catalysed by assimilatory nitrate reductase catalytic subunit: nasA (MCA0590).
Step 2: Nitrite => Ammonia. Ammonia + 3 NAD+ + 2 H2O <=> Nitrite + 3 NADH + 3 H+ (R00787, EC 1.7.1.4). Catalysed by nitrite reductase [NAD(P)H] small subunit: nirD (MCA0591); nitrite reductase [NAD(P)H] large subunit: nirB (MCA0592). Alternatively: Ammonia + 3 NADP+ + 2 H2O <=> Nitrite + 3 NADPH + 3 H+ (R00789, EC 1.7.1.4). Catalysed by nitrite reductase [NAD(P)H] small subunit: nirD; nitrite reductase [NAD(P)H] large subunit: nirB.

[Nitrification, ammonia => nitrite (module M00528, partly present)]
Step 1: Ammonia => Hydroxylamine. Ammonia + Oxygen + Ubiquinol <=> Hydroxylamine + H2O + Ubiquinone (R00148, EC 1.14.99.39). Catalysed by methane/ammonia monooxygenase subunit B: pmoB (MCA1796), pmoB2 (MCA2853); methane/ammonia monooxygenase subunit C: pmoC3 (MCA0295), pmoC1 (MCA1798), MCA2855.
Step 2: Hydroxylamine => Nitrite. Hydroxylamine + H2O + 4 Ferricytochrome c <=> Nitrite + 4 Ferrocytochrome c + 5 H+ (R10164, EC 1.7.2.6). Catalysed by hydroxylamine dehydrogenase: MCA0956.

[Further reactions]
  Nitrogen => Ammonia. 16 ATP + Nitrogen + 8 Reduced ferredoxin + 8 H+ + 16 H2O <=> 16 Orthophosphate + 16 ADP + 8 Oxidized ferredoxin + 2 Ammonia + Hydrogen (R05185, EC 1.18.6.1). Catalysed by nitrogenase molybdenum-iron protein alpha chain: nifD (MCA0230); nitrogenase iron protein NifH: nifH (MCA0229); nitrogenase molybdenum-iron protein beta chain: nifK (MCA0231).
  Nitric oxide => Nitrous oxide. 2 Nitric oxide + 2 Ferrocytochrome c + 2 H+ <=> Nitrous oxide + 2 Ferricytochrome c + H2O (R00294, EC 1.7.2.5). Catalysed by nitric oxide reductase subunit C: MCA2401; nitric oxide reductase subunit B: MCA2400.
  Ammonia => L-Glutamine. ATP + L-Glutamate + Ammonia <=> ADP + Orthophosphate + L-Glutamine (R00253, EC 6.3.1.2). Catalysed by glutamine synthetase: glnA (MCA1677).
  L-Glutamine => L-Glutamate. 2 L-Glutamate + 2 Oxidized ferredoxin <=> L-Glutamine + 2-Oxoglutarate + 2 Reduced ferredoxin + 2 H+ (R00021, EC 1.4.7.1). Catalysed by glutamate synthase (ferredoxin): gltB (MCA2039).
  L-Glutamate <=> Ammonia. L-Glutamate + NAD+ + H2O <=> 2-Oxoglutarate + Ammonia + NADH + H+ (R00243, EC 1.4.1.2, 1.4.1.3). Catalysed by glutamate dehydrogenase (NAD(P)+): gluD (MCA1030); glutamate dehydrogenase: MCA1684.
  L-Glutamate <=> Ammonia. L-Glutamate + NADP+ + H2O <=> 2-Oxoglutarate + Ammonia + NADPH + H+ (R00248, EC 1.4.1.13, 1.4.1.3). Catalysed by glutamate dehydrogenase (NAD(P)+): gluD; glutamate synthase (NADPH) small chain: gltD (MCA2040).
  L-Glutamine => L-Glutamate. 2 L-Glutamate + NADP+ <=> L-Glutamine + 2-Oxoglutarate + NADPH + H+ (R00114, EC 1.4.1.13). Catalysed by glutamate synthase (NADPH) small chain: gltD.
  CO2 => HCO3-. HCO3- + H+ <=> CO2 + H2O (R10092, EC 4.2.1.1). Catalysed by carbonic anhydrase: MCA1442, MCA1665, MCA0910; carbonic anhydrase: cah (MCA1080).

[Other genes on the map]
  MCA0594: putative nitrate transporter [K02575]
  pmoA (MCA1797): methane monooxygenase, A subunit [K10944; EC 1.14.18.3]
  pmoA2 (MCA2854): methane monooxygenase, A subunit [K10944; EC 1.14.18.3]

[Modules complete in this genome]
  Assimilatory nitrate reduction, nitrate => ammonia (M00531)
  Nitrogen fixation, nitrogen => ammonia (M00175)
